Triacylglycerol biosynthesis in Actinomycetospora succinea

Class: Glycerolipid metabolism. Proteins placed by automatic annotation (unreviewed entries).

Member: diacylglycerol O-acyltransferase (EC 2.3.1.20). Genes: EV188_11679 (A0A4R6UHV2), EV188_112181 (A0A4R6ULJ5), EV188_110226 (A0A4R6UW70), EV188_102759 (A0A4R6VMD8), EV188_101392 (A0A4R6VMH9), EV188_101263 (A0A4R6VR46), EV188_101922 (A0A4R6VT33)
  an acyl-CoA + a 1,2-diacyl-sn-glycerol = a triacyl-sn-glycerol + CoA [RHEA:10868]
